# Benzoate degradation - Labrys sp. KNU-23
KEGG pathway lne00362
Organism: Labrys sp. KNU-23 (Prokaryotes > Bacteria > Alphaproteobacteria > Labrys)
Projected from a reference pathway through KEGG orthologs, so not all of it need apply to this organism.
Class: Metabolism > Xenobiotics biodegradation and metabolism

[Catechol ortho-cleavage, catechol => 3-oxoadipate (module M00568, complete in this genome)]
(1) Catechol => cis,cis-Muconate. Catechol + Oxygen <=> cis,cis-Muconate (R00817, EC 1.13.11.1). Catalysed by catechol 1,2-dioxygenase: catA (FZC33_07215).
(2) cis,cis-Muconate <=> (S)-5-Oxo-2,5-dihydrofuran-2-acetate (R06989, EC 5.5.1.1). Catalysed by muconate cycloisomerase: FZC33_07225.
(3) (S)-5-Oxo-2,5-dihydrofuran-2-acetate <=> 2-Oxo-2,3-dihydrofuran-5-acetate (R06990, EC 5.3.3.4). Catalysed by muconolactone D-isomerase: catC (FZC33_07220).
(4) 2-Oxo-2,3-dihydrofuran-5-acetate => 3-Oxoadipate. 2-Oxo-2,3-dihydrofuran-5-acetate + H2O <=> 3-Oxoadipate (R02991, EC 3.1.1.24). Catalysed by 3-oxoadipate enol-lactonase: pcaD (FZC33_04770), FZC33_04855, pcaD (FZC33_07185).

[Further reactions]
* Catechol => 2-Hydroxymuconate semialdehyde. Catechol + Oxygen <=> 2-Hydroxymuconate semialdehyde (R00816, EC 1.13.11.2). Catalysed by catechol 2,3-dioxygenase: FZC33_24695.
* 2-Hydroxy-2,4-pentadienoate => 4-Hydroxy-2-oxopentanoate. 2-Hydroxy-2,4-pentadienoate + H2O <=> 4-Hydroxy-2-oxopentanoate (R02601, EC 4.2.1.80). Catalysed by 2-keto-4-pentenoate hydratase: FZC33_19105.
* 2-Hydroxymuconate <=> gamma-Oxalocrotonate (R03966, EC 5.3.2.6). Catalysed by 4-oxalocrotonate tautomerase: FZC33_13030, FZC33_12210, FZC33_26225, FZC33_04625.
* Benzene-1,2,4-triol => 3-Hydroxy-cis,cis-muconate. Benzene-1,2,4-triol + Oxygen <=> 3-Hydroxy-cis,cis-muconate (R04061, EC 1.13.11.37). Catalysed by hydroxyquinol 1,2-dioxygenase: FZC33_07630, FZC33_07670.
* 2-Maleylacetate => 3-Oxoadipate. 3-Oxoadipate + NAD+ <=> 2-Maleylacetate + NADH + H+ (R02988, EC 1.3.1.32). Catalysed by maleylacetate reductase: FZC33_07635.
* 3-Oxoadipate => 3-Oxoadipyl-CoA. Succinyl-CoA + 3-Oxoadipate <=> Succinate + 3-Oxoadipyl-CoA (R02990, EC 2.8.3.6). Catalysed by 3-oxoadipate CoA-transferase, alpha subunit: FZC33_04875; 3-oxoadipate CoA-transferase, beta subunit: FZC33_04870.
* 3-Oxoadipyl-CoA => Succinyl-CoA + Acetyl-CoA. Succinyl-CoA + Acetyl-CoA <=> CoA + 3-Oxoadipyl-CoA (R00829, EC 2.3.1.174). Catalysed by 3-oxoadipyl-CoA thiolase: pcaF (FZC33_04865).
* 2-Maleylacetate => 3-Oxoadipate. 3-Oxoadipate + NADP+ <=> 2-Maleylacetate + NADPH + H+ (R02989, EC 1.3.1.32). Catalysed by maleylacetate reductase: FZC33_07635.
* 3,4-Dihydroxybenzoate => 3-Carboxy-cis,cis-muconate. 3,4-Dihydroxybenzoate + Oxygen <=> 3-Carboxy-cis,cis-muconate (R01631, EC 1.13.11.3). Catalysed by protocatechuate 3,4-dioxygenase, alpha subunit: pcaG (FZC33_04755); protocatechuate 3,4-dioxygenase, beta subunit: pcaH (FZC33_04760).
* 3-Carboxy-cis,cis-muconate => 2-Carboxy-2,5-dihydro-5-oxofuran-2-acetate. 2-Carboxy-2,5-dihydro-5-oxofuran-2-acetate <=> 3-Carboxy-cis,cis-muconate (R03307, EC 5.5.1.2). Catalysed by 3-carboxy-cis,cis-muconate cycloisomerase: FZC33_04750.
* 2-Carboxy-2,5-dihydro-5-oxofuran-2-acetate <=> 2-Oxo-2,3-dihydrofuran-5-acetate. 2-Carboxy-2,5-dihydro-5-oxofuran-2-acetate <=> 2-Oxo-2,3-dihydrofuran-5-acetate + CO2 (R03470, EC 4.1.1.44). Catalysed by 4-carboxymuconolactone decarboxylase: FZC33_02415, pcaC (FZC33_04765).
* 4-Hydroxybenzoate <=> 3,4-Dihydroxybenzoate. 4-Hydroxybenzoate + Oxygen + NADPH + H+ <=> 3,4-Dihydroxybenzoate + NADP+ + H2O (R01298, EC 1.14.13.2). Catalysed by p-hydroxybenzoate 3-monooxygenase: pobA (FZC33_04745).
* 3-Hydroxypimeloyl-CoA => 3-Oxopimeloyl-CoA. 3-Hydroxypimeloyl-CoA + NAD+ <=> 3-Oxopimeloyl-CoA + NADH + H+ (R05305, EC 1.1.1.35). Catalysed by 3-hydroxyacyl-CoA dehydrogenase / enoyl-CoA hydratase / 3-hydroxybutyryl-CoA epimerase: FZC33_25940.
* Glutaryl-CoA => Crotonoyl-CoA. Glutaryl-CoA + Electron-transferring flavoprotein <=> Crotonoyl-CoA + Reduced electron-transferring flavoprotein + CO2 (R02488, EC 1.3.8.6). Catalysed by glutaryl-CoA dehydrogenase: FZC33_25235.
* Crotonoyl-CoA => (S)-3-Hydroxybutanoyl-CoA. (S)-3-Hydroxybutanoyl-CoA <=> Crotonoyl-CoA + H2O (R03026, EC 4.2.1.17). Catalysed by enoyl-CoA hydratase: FZC33_29600; 3-hydroxyacyl-CoA dehydrogenase / enoyl-CoA hydratase / 3-hydroxybutyryl-CoA epimerase: FZC33_25940.
* (S)-3-Hydroxybutanoyl-CoA => Acetoacetyl-CoA. (S)-3-Hydroxybutanoyl-CoA + NADP+ <=> Acetoacetyl-CoA + NADPH + H+ (R01976, EC 1.1.1.157). Catalysed by 3-hydroxybutyryl-CoA dehydrogenase: FZC33_18400.
* Acetoacetyl-CoA => Acetyl-CoA. 2 Acetyl-CoA <=> CoA + Acetoacetyl-CoA (R00238, EC 2.3.1.9). Catalysed by acetyl-CoA C-acetyltransferase: FZC33_28625, FZC33_21040, FZC33_25935, FZC33_29630.
* 3-Hydroxybenzoate => 2,5-Dihydroxybenzoate. 3-Hydroxybenzoate + Oxygen + NADH + H+ <=> 2,5-Dihydroxybenzoate + NAD+ + H2O (R02589, EC 1.14.13.24). Catalysed by 3-hydroxybenzoate 6-monooxygenase: FZC33_07110.
* 3-Sulfocatechol => 2-Hydroxymuconate. 3-Sulfocatechol + Oxygen + H2O <=> 2-Hydroxymuconate + Sulfite (R07795, EC 1.13.11.2). Catalysed by catechol 2,3-dioxygenase: FZC33_24695.
* Benzoate => (1R,6S)-1,6-Dihydroxycyclohexa-2,4-diene-1-carboxylate. Benzoate + NADH + H+ + Oxygen <=> (1R,6S)-1,6-Dihydroxycyclohexa-2,4-diene-1-carboxylate + NAD+ (R05621, EC 1.14.12.10). Catalysed by benzoate/toluate 1,2-dioxygenase subunit alpha: FZC33_07210; benzoate/toluate 1,2-dioxygenase subunit beta: benB (FZC33_07205); benzoate/toluate 1,2-dioxygenase reductase component: FZC33_07200.
* (1R,6S)-1,6-Dihydroxycyclohexa-2,4-diene-1-carboxylate => Catechol. (1R,6S)-1,6-Dihydroxycyclohexa-2,4-diene-1-carboxylate + NAD+ <=> Catechol + NADH + CO2 + H+ (R00813, EC 1.3.1.25). Catalysed by dihydroxycyclohexadiene carboxylate dehydrogenase: FZC33_07195.
* Benzoate => (1R,6S)-1,6-Dihydroxycyclohexa-2,4-diene-1-carboxylate. Benzoate + NADPH + H+ + Oxygen <=> (1R,6S)-1,6-Dihydroxycyclohexa-2,4-diene-1-carboxylate + NADP+ (R05622, EC 1.14.12.10). Catalysed by benzoate/toluate 1,2-dioxygenase subunit alpha: FZC33_07210; benzoate/toluate 1,2-dioxygenase subunit beta: benB; benzoate/toluate 1,2-dioxygenase reductase component: FZC33_07200.

[Modules complete in this genome]
* Benzoate degradation, benzoate => catechol / methylbenzoate => methylcatechol (M00551)
* Catechol ortho-cleavage, catechol => 3-oxoadipate (M00568)
